Coenzyme F0 biosynthesis in Nocardioides panzhihuensis

Class: Cofactor biosynthesis. Proteins placed by automatic annotation (unreviewed entries).

Member: 5-amino-6-(D-ribitylamino)uracil--L-tyrosine 4-hydroxyphenyl transferase (EC 2.5.1.147); 7,8-didemethyl-8-hydroxy-5-deazariboflavin synthase (EC 4.3.1.32). Genes: BJ988_000003 (A0A7Z0DGV9)
  5-amino-6-(D-ribitylamino)uracil + L-tyrosine + S-adenosyl-L-methionine = 5-amino-5-(4-hydroxybenzyl)-6-(D-ribitylimino)-5,6-dihydrouracil + 2-iminoacetate + 5'-deoxyadenosine + L-methionine + H(+) [RHEA:55200]
  5-amino-5-(4-hydroxybenzyl)-6-(D-ribitylimino)-5,6-dihydrouracil + S-adenosyl-L-methionine = 7,8-didemethyl-8-hydroxy-5-deazariboflavin + 5'-deoxyadenosine + L-methionine + NH4(+) + H(+) [RHEA:55204]
